DNA replication - Micropruina glycogenica
KEGG pathway mgg03030
Organism: Micropruina glycogenica (Prokaryotes > Bacteria > Actinomycetota > Micropruina)
Projected from a reference pathway through KEGG orthologs, so not all of it need apply to this organism.
Class: Genetic Information Processing > Replication and repair

Genes
MPLG2_2429: putative enzyme [K02342; EC 2.7.7.7]
MPLG2_1060: putative DNA-directed DNA polymerase [K02337; EC 2.7.7.7]
dnaX (MPLG2_3427): DNA polymerase III subunit gamma/tau [K02343; EC 2.7.7.7]
MPLG2_3499: DNA polymerase-3 subunit delta [K02341; EC 2.7.7.7]
MPLG2_0681: DNA polymerase III, delta subunit [K02340; EC 2.7.7.7]
dnaN (MPLG2_3140): DNA polymerase III subunit beta [K02338; EC 2.7.7.7]
dnaB (MPLG2_2724): Replicative DNA helicase [K02314; EC 5.6.2.3]
dnaG (MPLG2_0797): DNA primase [K02316; EC 2.7.7.101]
ssb (MPLG2_0513): Single-stranded DNA-binding protein 2 (SSB 2) (Helix-destabilizing protein 2) [K03111]
ssbA (MPLG2_3019): single-strand DNA-binding protein [K03111]
rnhA (MPLG2_1912): Ribonuclease H [K03469; EC 3.1.26.4]
rnhB (MPLG2_1872): Ribonuclease HII [K03470; EC 3.1.26.4]
polA (MPLG2_2082): DNA polymerase I [K02335; EC 2.7.7.7]
ligA (MPLG2_1105): DNA ligase A [K01972; EC 6.5.1.2]
